A KEGG organism pathway
Organism: Paraburkholderia fungorum (Prokaryotes > Bacteria > Betaproteobacteria > Paraburkholderia)
Derived from the reference map by orthology, which does not show that the pathway is active here.

[Genes]
* fliE (OI25_1654): flagellar hook-basal body complex protein FliE [K02408]
* fliF (OI25_1653): flagellar M-ring protein FliF [K02409]
* fliG (OI25_1652): flagellar motor switch protein FliG [K02410]
* OI25_1651: flagellar assembly FliH family protein [K02411]
* fliI (OI25_1650): flagellar protein export ATPase FliI [K02412; EC 7.4.2.8]
* fliJ (OI25_1649): flagellar export protein FliJ [K02413]
* OI25_1648: flagellar hook-length control FliK family protein [K02414]
* OI25_1647: flagellar basal body-associated FliL family protein [K02415]
* fliM (OI25_1646): flagellar motor switch protein FliM [K02416]
* fliN (OI25_1645): flagellar motor switch protein FliN [K02417]
* fliO (OI25_1644): flagellar biosynthetic protein FliO [K02418]
* fliP (OI25_1643): flagellar biosynthetic protein FliP [K02419]
* fliQ (OI25_1642): flagellar biosynthetic protein FliQ [K02420]
* fliR (OI25_1641): flagellar biosynthetic protein FliR [K02421]
* flhA (OI25_1620): flagellar biosynthesis protein FlhA [K02400]
* flhB (OI25_1619): flagellar biosynthetic protein FlhB [K02401]
* flgA (OI25_1628): flagella basal body P-ring formation protein FlgA [K02386]
* flgB (OI25_1629): flagellar basal-body rod protein FlgB [K02387]
* flgC (OI25_1630): flagellar basal-body rod protein FlgC [K02388]
* OI25_1631: hypothetical protein [K02389]
* OI25_1632: flagellar hook-basal body family protein [K02390]
* flgF (OI25_1633): flagellar basal-body rod protein FlgF [K02391]
* flgF (OI25_1634): flagellar basal-body rod protein FlgF [K02392]
* OI25_1635: flagellar L-ring family protein [K02393]
* OI25_1827: flagellar L-ring family protein [K02393]
* OI25_1636: flagellar P-ring family protein [K02394]
* flgJ (OI25_1637): flagellar rod assembly protein/muramidase FlgJ [K02395]
* flgK (OI25_1639): flagellar hook-associated protein FlgK [K02396]
* flgL (OI25_1640): flagellar hook-associated protein 3 [K02397]
* OI25_1592: hypothetical protein [K02406]
* OI25_1591: flagellar hook-associated family protein [K02407]
* OI25_696: flagellar hook-associated family protein [K02407]
* fliS (OI25_1655): flagellar protein FliS [K02422]
* OI25_1590: flagellar FliT family protein [K02423]
* OI25_1656: flagellar FliT family protein [K02423]
* motA (OI25_1606): flagellar motor stator protein MotA [K02556]
* motA (OI25_6483): flagellar motor stator protein MotA [K02556]
* OI25_6675: motA/TolQ/ExbB proton channel family protein [K02556]
* OI25_1607: membrane MotB of proton-channel complex MotA/MotB family protein [K02557]
* OI25_6482: membrane MotB of proton-channel complex MotA/MotB family protein [K02557]
* OI25_6676: membrane MotB of proton-channel complex MotA/MotB family protein [K02557]
* flgM (OI25_1627): flagellar biosynthesis anti-sigma factor FlgM [K02398]
* OI25_1626: flgN family protein [K02399]
* OI25_2724: bacterial extracellular solute-binding s, 3 family protein [K02424]
* OI25_3805: bacterial extracellular solute-binding s, 3 family protein [K02424]
* rpoD (OI25_5148): RNA polymerase sigma factor RpoD [K03086]
* rpoD (OI25_5231): RNA polymerase sigma factor RpoD [K03086]
* OI25_1604: flagellar transcriptional activator family protein [K02403]
* OI25_6610: flagellar transcriptional activator family protein [K02403]
* OI25_1605: flagellar transcriptional activator family protein [K02402]
* OI25_6609: flagellar transcriptional activator family protein [K02402]
* rpoN (OI25_1108): RNA polymerase sigma-54 factor [K03092]
* rpoN (OI25_6930): RNA polymerase sigma-54 factor [K03092]
* OI25_1623: RNA polymerase sigma factor, FliA/WhiG family protein [K02405]

The pathway described above: Flagellar assembly - Paraburkholderia fungorum
KEGG pathway bfn02040
Class: Cellular Processes > Cell motility

[Related pathways]
* Bacterial chemotaxis; Bacterial secretion system
